Organism: Alishewanella agri BL06. Proteins placed by automatic annotation (unreviewed entries).

Sub-pathway: dUMP from dCTP (dUTP route)
Step 1 of 2: dCTP deaminase (EC 3.5.4.13). Genes: dcd (AGRI_03414, I9P4Z1)
  dCTP + H2O + H(+) = dUTP + NH4(+) [RHEA:22680]
Step 2 of 2: dUTP diphosphatase (EC 3.6.1.23). Genes: dut (AGRI_09005, I8UAA8)
  dUTP + H2O = dUMP + diphosphate + H(+) [RHEA:10248]

Pathway: dUMP biosynthesis (pyrimidine metabolism) in Alishewanella agri BL06.
